Tyrosine metabolism in Acetobacter orientalis 21F 2
Subsystem of EMBL GEMs Acetobacter orientalis 21F 2, a genome-scale metabolic model of Acetobacter orientalis 21F 2. It holds 3 reactions.
The model file names no subsystems; reactions are grouped by the subsystem or pathway that their identifiers have in BiGG, VMH, KEGG or MetaCyc, so a group may be only a fragment of its pathway.

- H2O + Nicotinamide adenine dinucleotide + 2-Hydroxy-5-carboxymethylmuconate-Semialdehyde => 2 H+ + Nicotinamide adenine dinucleotide - reduced + 5-Carboxymethyl-2-hydroxymuconate in the cytosol. 4 carboxy 2 hydroxymuconate 6 semialdehyde dehydrogenase (EC 1.2.1.60), no gene assigned.
- 5-Carboxymethyl-2-hydroxymuconate => 5-Carboxy-2-oxohept-3-enedioate in the cytosol. 5 carboxymethyl 2 hydroxymuconate delta isomerase (EC 5.3.3.10), no gene assigned.
- H+ + 5-Carboxy-2-oxohept-3-enedioate => CO2 + 2-Hydroxyhepta-2-4-dienedioate in the cytosol. 5 carboxy 2 oxohept 3 enedioate decarboxylation, no gene assigned.